Phosphonate and phosphinate metabolism - Caldithrix abyssi
KEGG pathway caby00440
Organism: Caldithrix abyssi (Prokaryotes > Bacteria > Calditrichota > Caldithrix)
The steps and any description are KEGG's general ones. This genome's genes are matched to them by orthology.
Class: Metabolism > Metabolism of other amino acids

Reactions
  alpha-D-Ribose 1,2-cyclic phosphate 5-phosphate => D-Ribose 1,5-bisphosphate. alpha-D-Ribose 1,2-cyclic phosphate 5-phosphate + H2O <=> D-Ribose 1,5-bisphosphate (R10205, EC 3.1.4.55). Catalysed by phosphoribosyl 1,2-cyclic phosphate phosphodiesterase: Cabys_3746.
